RrC2153_p1 targets
Raphanus raphanistrum, PlantRegMap

Method: promoter scan with the factor's binding motif, no further support

Genes with the motif in their promoter (255):
RrC10436_p1, RrC1046_p2, RrC10628_p1, RrC1069_p3, RrC10810_p1, RrC110_p11, RrC11155_p2, RrC1118_p3, RrC1118_p4, RrC11264_p2, RrC11354_p1, RrC11359_p2, RrC11383_p1, RrC11383_p2, RrC1148_p6, RrC1152_p2, RrC11655_p2, RrC1203_p3, RrC1205_p4, RrC12106_p1, RrC1215_p3, RrC12281_p1, RrC1229_p7, RrC123_p9, RrC1260_p1,
RrC12656_p2, RrC12837_p1, RrC12928_p1, RrC13132_p2, RrC1313_p4, RrC1313_p5, RrC13198_p1, RrC13500_p1, RrC13708_p1, RrC1377_p5, RrC1382_p2, RrC13965_p1, RrC13979_p1, RrC13985_p2, RrC1403_p5, RrC14233_p1, RrC14425_p2, RrC14436_p1, RrC1472_p2, RrC14779_p1, RrC14779_p2, RrC15021_p1, RrC15086_p1, RrC15450_p1, RrC15551_p1,
RrC15621_p2, RrC15917_p1, RrC1602_p1, RrC1605_p3, RrC161_p2, RrC16250_p1, RrC16456_p1, RrC164_p9, RrC165_p3, RrC16939_p2, RrC1706_p2, RrC17303_p1, RrC17416_p1, RrC17461_p1, RrC17924_p1, RrC179_p6, RrC18112_p2, RrC1822_p7, RrC1831_p4, RrC18423_p1, RrC1857_p6, RrC1866_p4, RrC18751_p1, RrC18862_p1, RrC18927_p1,
RrC18_p3, RrC19579_p1, RrC19580_p1, RrC19588_p1, RrC19994_p1, RrC1_p16, RrC20089_p1, RrC205_p4, RrC205_p5, RrC2088_p2, RrC208_p10, RrC2114_p5, RrC2115_p4, RrC2123_p3, RrC2123_p4, RrC21254_p1, RrC21407_p1, RrC2148_p5, RrC21516_p1, RrC2181_p4, RrC21894_p1, RrC219_p4, RrC2217_p3, RrC2220_p2, RrC22710_p1,
RrC22782_p1, RrC2280_p3, RrC23184_p1, RrC2325_p3, RrC2327_p1, RrC235_p1, RrC239_p1, RrC23_p9, RrC24127_p1, RrC24652_p1, RrC2523_p1, RrC2542_p1, RrC25792_p1, RrC2609_p1, RrC269_p10, RrC2784_p5, RrC278_p5, RrC2790_p3, RrC28192_p1, RrC2826_p1, RrC2846_p3, RrC2893_p3, RrC2906_p1, RrC2919_p2, RrC2986_p1,
RrC30836_p1, RrC3087_p2, RrC3100_p5, RrC3177_p3, RrC3177_p4, RrC3211_p1, RrC3233_p1, RrC3288_p2, RrC3334_p2, RrC33406_p1, RrC3435_p1, RrC3504_p3, RrC353_p9, RrC3555_p1, RrC357_p1, RrC359_p1, RrC3600_p3, RrC3611_p2, RrC3640_p3, RrC3699_p2, RrC37_p8, RrC3874_p1, RrC38_p5, RrC392_p4, RrC3935_p3,
RrC3958_p2, RrC3967_p3, RrC398_p4, RrC4165_p3, RrC4344_p2, RrC4375_p1, RrC4423_p2, RrC4534_p1, RrC4561_p3, RrC46056_p1, RrC4640_p2, RrC46412_p1, RrC4647_p1, RrC464_p1, RrC466_p2, RrC4702_p1, RrC47034_p1, RrC47120_p1, RrC4724_p3, RrC478_p5, RrC478_p7, RrC478_p8, RrC48420_p1, RrC4924_p1, RrC494_p5,
RrC497_p4, RrC5034_p2, RrC526_p2, RrC5392_p1, RrC5398_p1, RrC53_p7, RrC5426_p1, RrC5458_p2, RrC5462_p1, RrC54_p8, RrC5541_p3, RrC5541_p4, RrC568_p8, RrC5740_p3, RrC5814_p1, RrC5820_p2, RrC5839_p1, RrC585_p2, RrC5885_p2, RrC5943_p1, RrC6326_p1, RrC636_p1, RrC63_p13, RrC644_p7, RrC6572_p2,
RrC6573_p1, RrC6606_p1, RrC6725_p2, RrC6759_p3, RrC6800_p1, RrC6818_p2, RrC6819_p2, RrC6823_p3, RrC6843_p2, RrC6886_p2, RrC7034_p3, RrC7095_p1, RrC7127_p2, RrC7133_p2, RrC7187_p3, RrC7250_p2, RrC7303_p2, RrC7428_p1, RrC7547_p2, RrC7628_p1, RrC764_p4, RrC764_p7, RrC7674_p2, RrC76_p10, RrC76_p2,
RrC7716_p2, RrC7745_p1, RrC776_p5, RrC776_p6, RrC7838_p1, RrC7863_p3, RrC798_p4, RrC8006_p1, RrC8042_p2, RrC8077_p2, RrC811_p6, RrC815_p5, RrC82_p4, RrC8387_p1, RrC844_p2, RrC85_p2, RrC87_p5, RrC8818_p1, RrC8959_p1, RrC9113_p1, RrC922_p3, RrC9262_p1, RrC934_p3, RrC9359_p1, RrC9379_p3,
RrC9393_p1, RrC9547_p1, RrC9557_p2, RrC9686_p1, RrC99_p2
